Organism: Halovivax ruber XH-70. Proteins placed by automatic annotation (unreviewed entries).

Sub-pathway: menaquinol from 1,4-dihydroxy-2-naphthoate
Step 1 of 2: 1,4-dihydroxy-2-naphthoate polyprenyltransferase (EC 2.5.1.74). Genes: menA (Halru_1335, L0IAV4)
  an all-trans-polyprenyl diphosphate + 1,4-dihydroxy-2-naphthoate + H(+) = a 2-demethylmenaquinol + CO2 + diphosphate [RHEA:26478]

Not placed at a step:
Member: o-succinylbenzoate synthase (EC 4.2.1.113). Genes: menC (Halru_1334, L0IDA8)
  (1R,6R)-6-hydroxy-2-succinyl-cyclohexa-2,4-diene-1-carboxylate = 2-succinylbenzoate + H2O [RHEA:10196]
Member: 2-succinyl-5-enolpyruvyl-6-hydroxy-3-cyclohexene-1-carboxylic-acid synthase (EC 2.2.1.9). Genes: menD (Halru_1338, L0ICK3)
  isochorismate + 2-oxoglutarate + H(+) = 5-enolpyruvoyl-6-hydroxy-2-succinyl-cyclohex-3-ene-1-carboxylate + CO2 [RHEA:25593]
Member: 1,4-dihydroxy-2-naphthoyl-CoA synthase (EC 4.1.3.36). Genes: menB (Halru_1336, L0IB26)
  2-succinylbenzoyl-CoA + H(+) = 1,4-dihydroxy-2-naphthoyl-CoA + H2O [RHEA:26562]

Pathway: menaquinone biosynthesis (quinol/quinone metabolism) in Halovivax ruber XH-70.
